L-serine biosynthesis in Talaromyces amestolkiae

Class: Amino-acid biosynthesis. Proteins placed by automatic annotation (unreviewed entries).

Sub-pathway: L-serine from 3-phospho-D-glycerate
Step 1 of 3: phosphoglycerate dehydrogenase (EC 1.1.1.95); 2-oxoglutarate reductase (EC 1.1.1.399). Genes: BHQ10_004555 (A0A364KYA6)
  (2R)-3-phosphoglycerate + NAD(+) = 3-phosphooxypyruvate + NADH + H(+) [RHEA:12641]
  (R)-2-hydroxyglutarate + NAD(+) = 2-oxoglutarate + NADH + H(+) [RHEA:49612]
Step 2 of 3: phosphoserine transaminase (EC 2.6.1.52). Genes: BHQ10_004197 (A0A364KXA5)
  O-phospho-L-serine + 2-oxoglutarate = 3-phosphooxypyruvate + L-glutamate [RHEA:14329]
  4-(phosphooxy)-L-threonine + 2-oxoglutarate = (R)-3-hydroxy-2-oxo-4-phosphooxybutanoate + L-glutamate [RHEA:16573]

Not placed at a step:
Other members. Genes: BHQ10_008827 (A0A364LAG4)
